Carotenoid biosynthesis - Sorangium cellulosum So0157-2
KEGG pathway scu00906
Organism: Sorangium cellulosum So0157-2 (Prokaryotes > Bacteria > Myxococcota > Sorangium)
Genes are placed on KEGG's reference pathway by orthology. The organism may not use every step.
Class: Metabolism > Metabolism of terpenoids and polyketides

Lycopene biosynthesis, geranylgeranyl-PP => lycopene (module M00097, complete in this genome):
1. Geranylgeranyl diphosphate => Prephytoene diphosphate. 2 Geranylgeranyl diphosphate <=> Diphosphate + Prephytoene diphosphate (R02065, EC 2.5.1.32). Catalysed by 15-cis-phytoene synthase: SCE1572_04035.
2. Prephytoene diphosphate => 15-cis-Phytoene. Prephytoene diphosphate <=> Diphosphate + 15-cis-Phytoene (R04218, EC 2.5.1.32). Catalysed by 15-cis-phytoene synthase: SCE1572_04035.
3. 15-cis-Phytoene => 15,9'-dicis-Phytofluene. Reaction R09653. No gene is listed for this step.
4. 15,9'-dicis-Phytofluene => 9,15,9'-tricis-zeta-Carotene. Reaction R09654. No gene is listed for this step.
5. 9,15,9'-tricis-zeta-Carotene => 9,9'-dicis-zeta-Carotene. Reaction R09655. No gene is listed for this step.
6. 9,9'-dicis-zeta-Carotene => 7,9,9'-tricis-Neurosporene. Reaction R09656. No gene is listed for this step.
7. 7,9,9'-tricis-Neurosporene => 7,9,7',9'-tetracis-Lycopene. Reaction R09658. No gene is listed for this step.
8. 7,9,7',9'-tetracis-Lycopene => Lycopene. Reaction R07512. No gene is listed for this step.
9. From the product of step 2: 15-cis-Phytoene => all-trans-Phytofluene. 15-cis-Phytoene + Acceptor <=> all-trans-Phytofluene + Reduced acceptor (R09692, EC 1.3.99.28, 1.3.99.29, 1.3.99.31). Catalysed by phytoene desaturase: SCE1572_04030.
10. all-trans-Phytofluene => all-trans-zeta-Carotene. all-trans-Phytofluene + Acceptor <=> all-trans-zeta-Carotene + Reduced acceptor (R04787, EC 1.3.99.28, 1.3.99.29, 1.3.99.31). Catalysed by phytoene desaturase: SCE1572_04030.
11. all-trans-zeta-Carotene => all-trans-Neurosporene. all-trans-zeta-Carotene + Reduced acceptor + Oxygen <=> all-trans-Neurosporene + 2 H2O + Acceptor (R04798, EC 1.3.99.26, 1.3.99.28, 1.3.99.31). Catalysed by phytoene desaturase: SCE1572_04030.
12. all-trans-Neurosporene => Lycopene. all-trans-Neurosporene + Reduced acceptor + Oxygen <=> Lycopene + Acceptor + 2 H2O (R04800, EC 1.3.99.26, 1.3.99.31). Catalysed by phytoene desaturase: SCE1572_04030.

Zeaxanthin biosynthesis, lycopene => beta-carotene => zeaxanthin (module M01045, complete in this genome):
1. Lycopene <=> gamma-Carotene (R05341, EC 5.5.1.19). Catalysed by lycopene cyclase CruA: SCE1572_04040.
2. gamma-Carotene <=> beta-Carotene (R03824, EC 5.5.1.19). Catalysed by lycopene cyclase CruA: SCE1572_04040.
3. beta-Carotene => beta-Cryptoxanthin. beta-Carotene + 2 Reduced ferredoxin + H+ + Oxygen <=> beta-Cryptoxanthin + 2 Oxidized ferredoxin + H2O (R07558, EC 1.14.15.24). Catalysed by beta-carotene 3-hydroxylase: SCE1572_04045.
4. beta-Cryptoxanthin => Zeaxanthin. beta-Cryptoxanthin + 2 Reduced ferredoxin + H+ + Oxygen <=> Zeaxanthin + 2 Oxidized ferredoxin + H2O (R07559, EC 1.14.15.24). Catalysed by beta-carotene 3-hydroxylase: SCE1572_04045.

Spirilloxanthin biosynthesis, bacteria, lycopene => spirilloxanthin (module M01039, partly present):
1. Lycopene => 1-Hydroxy-1,2-dihydrolycopene. Lycopene + H2O <=> 1-Hydroxy-1,2-dihydrolycopene (R07519, EC 4.2.1.131). Catalysed by carotenoid 1,2-hydratase: SCE1572_04050.
2. 1-Hydroxy-1,2-dihydrolycopene => 3,4-Dehydrorhodopin. 1-Hydroxy-1,2-dihydrolycopene + Acceptor <=> 3,4-Dehydrorhodopin + Reduced acceptor (R07520, EC 1.3.99.27). Catalysed by 1-hydroxycarotenoid 3,4-desaturase: SCE1572_04055.
3. 3,4-Dehydrorhodopin => Anhydrorhodovibrin. Reaction R07521. No gene is listed for this step.
4. Anhydrorhodovibrin => Rhodovibrin. Anhydrorhodovibrin + H2O <=> Rhodovibrin (R07522, EC 4.2.1.131). Catalysed by carotenoid 1,2-hydratase: SCE1572_04050.
5. Rhodovibrin <=> Hydroxyspirilloxanthin (R07523, EC 1.3.99.27). Catalysed by 1-hydroxycarotenoid 3,4-desaturase: SCE1572_04055.
6. Hydroxyspirilloxanthin => Spirilloxanthin. Reaction R07524. No gene is listed for this step.

Further reactions:
- gamma-Carotene => 1'-Hydroxy-gamma-carotene. gamma-Carotene + H2O <=> 1'-Hydroxy-gamma-carotene (R07516, EC 4.2.1.131). Catalysed by carotenoid 1,2-hydratase: SCE1572_04050.
- alpha-Carotene => Zeinoxanthin. alpha-Carotene + 2 Reduced ferredoxin + H+ + Oxygen <=> Zeinoxanthin + 2 Oxidized ferredoxin + H2O (R07530, EC 1.14.15.24). Catalysed by beta-carotene 3-hydroxylase: SCE1572_04045.
- Canthaxanthin => Phoenicoxanthin. Canthaxanthin + 2 Reduced ferredoxin + H+ + Oxygen <=> Phoenicoxanthin + 2 Oxidized ferredoxin + H2O (R07568, EC 1.14.15.24). Catalysed by beta-carotene 3-hydroxylase: SCE1572_04045.
- Phoenicoxanthin => Astaxanthin. Phoenicoxanthin + 2 Reduced ferredoxin + H+ + Oxygen <=> Astaxanthin + 2 Oxidized ferredoxin + H2O (R07572, EC 1.14.15.24). Catalysed by beta-carotene 3-hydroxylase: SCE1572_04045.
- Prephytoene diphosphate => 15-cis-Phytoene. Prephytoene diphosphate <=> all-trans-Phytoene + Diphosphate (R07270, EC 2.5.1.32). Catalysed by 15-cis-phytoene synthase: SCE1572_04035.
- all-trans-Neurosporene => Chloroxanthin. all-trans-Neurosporene + H2O <=> Chloroxanthin (R07532, EC 4.2.1.131). Catalysed by carotenoid 1,2-hydratase: SCE1572_04050.
- Chloroxanthin <=> Demethylspheroidene (R07534, EC 1.3.99.27). Catalysed by 1-hydroxycarotenoid 3,4-desaturase: SCE1572_04055.
- Spheroidene => Hydroxyspheroidene. Spheroidene + H2O <=> Hydroxyspheroidene (R07536, EC 4.2.1.131). Catalysed by carotenoid 1,2-hydratase: SCE1572_04050.
- Spheroidenone => Hydroxyspheroidenone. Spheroidenone + H2O <=> Hydroxyspheroidenone (R07539, EC 4.2.1.131). Catalysed by carotenoid 1,2-hydratase: SCE1572_04050.
- 3,4-Dihydroanhydrorhodovibrin => 3',4'-Dihydrorhodovibrin. 3,4-Dihydroanhydrorhodovibrin + H2O <=> 3',4'-Dihydrorhodovibrin (R07528, EC 4.2.1.131). Catalysed by carotenoid 1,2-hydratase: SCE1572_04050.
- Chlorobactene => Hydroxychlorobactene. Chlorobactene + H2O <=> Hydroxychlorobactene (R07543, EC 4.2.1.131). Catalysed by carotenoid 1,2-hydratase: SCE1572_04050.
- 1'-Hydroxy-gamma-carotene <=> 1'-Hydroxytorulene (R07517, EC 1.14.99.-). Catalysed by 1-hydroxycarotenoid 3,4-desaturase: SCE1572_04055.
- alpha-Cryptoxanthin => Lutein. alpha-Cryptoxanthin + 2 Reduced ferredoxin + H+ + Oxygen <=> Lutein + 2 Oxidized ferredoxin + H2O (R07851, EC 1.14.15.24). Catalysed by beta-carotene 3-hydroxylase: SCE1572_04045.
- Echinenone => 3'-Hydroxyechinenone. Echinenone + 2 Reduced ferredoxin + H+ + Oxygen <=> 3'-Hydroxyechinenone + 2 Oxidized ferredoxin + H2O (R07561, EC 1.14.15.24). Catalysed by beta-carotene 3-hydroxylase: SCE1572_04045.
- 3'-Hydroxyechinenone => Adonixanthin. 3'-Hydroxyechinenone + 2 Reduced ferredoxin + H+ + Oxygen <=> Adonixanthin + 2 Oxidized ferredoxin + H2O (R07569, EC 1.14.15.24). Catalysed by beta-carotene 3-hydroxylase: SCE1572_04045.
- Echinenone => 3-Hydroxyechinenone. Echinenone + 2 Reduced ferredoxin + H+ + Oxygen <=> 3-Hydroxyechinenone + 2 Oxidized ferredoxin + H2O (R07562, EC 1.14.15.24). Catalysed by beta-carotene 3-hydroxylase: SCE1572_04045.
- 3-Hydroxyechinenone => Adonixanthin. 3-Hydroxyechinenone + 2 Reduced ferredoxin + H+ + Oxygen <=> Adonixanthin + 2 Oxidized ferredoxin + H2O (R07570, EC 1.14.15.24). Catalysed by beta-carotene 3-hydroxylase: SCE1572_04045.

Modules complete in this genome:
- Lycopene biosynthesis, geranylgeranyl-PP => lycopene (M00097)
- Zeaxanthin biosynthesis, lycopene => beta-carotene => zeaxanthin (M01045)
